# Stk24
Organism: Mus musculus (translated from human by orthology)
Evidence: text mining, prediction, high-throughput screens or automatic expansion of pathway diagrams; not curated as such by hand
Identifier: Q99KH8
Protein name: Serine/threonine-protein kinase 24

Text-mined or predicted regulation:
1. Transcription factors without a cited paper, each regulates transcription of Stk24: Arid2, Atf2, Atf7, Batf, Bcl11a, Bcl6, Bhlhe40, Crem, Ebf1, Esr2, Fli1, Foxp1, Gata6, Gm28047, Grhl2, Irf4, Junb, Klf4, Klf6, Lyl1, Maf, Max, Mef2a, Mef2c, Nfe2, Nfic, Nfkb2, Pax5, Pgr, Prox1, Rbpj, Rela, Relb, Runx3, Six2, Smad3, Srf, Stat5b, Tbp, Tbx21, Tcf12, Tcf3, Terf2, Tfap4, Vdr, Yy1, Zc3h8, Znf207 [ReMap, DoRothEA confidence D]; Cebpa, Ctcf, E2f4, Egr1, Esr1, Ets1, Fos, Foxa1, Gata2, Gata3, Mitf, Prdm14, Runx1, Spi1, Stat1, Tal1, Tfap2c [PAZAR, DoRothEA confidence D]; E2f1 [ENCODE-proximal]; Elf1, Nfkb1 [ARACNe-GTEx, ReMap, DoRothEA confidence C]; Hnf4a [HOCOMOCO, JASPAR, PAZAR, ReMap, DoRothEA confidence B]; Hnf4g [HOCOMOCO, JASPAR, ReMap, DoRothEA confidence C]
2. Phosphorylation at Thr170 by Stk24 [RLIMS-P; PMID 21985334]
3. Phosphorylation at Thr182 by Stk24 [RLIMS-P; PMID 21985334]